A KEGG organism pathway
Organism: Drosophila erecta (Eukaryotes > Animals > Insects > Diptera)
Derived from the reference map by orthology, which does not show that the pathway is active here.

Reactions
1-Methylxanthine => 1-Methyluric acid. 1-Methylxanthine + H2O + Oxygen <=> 1-Methyluric acid + Hydrogen peroxide (R07942, EC 1.17.3.2). Catalysed by xanthine dehydrogenase/oxidase: ry (6553738), AOX1 (6553130), AOX2 (6553131), AOX3 (6553132), AOX4 (6553059).
1,3,7-Trimethyluric acid => 3,6,8-Trimethylallantoin. 1,3,7-Trimethyluric acid + Oxygen + 2 H2O <=> 3,6,8-Trimethylallantoin + CO2 + Hydrogen peroxide (R07981, EC 1.7.3.3). Catalysed by urate oxidase: Uro (6541683).
1,7-Dimethylxanthine => 1,7-Dimethyluric acid. 1,7-Dimethylxanthine + Oxygen + H2O <=> 1,7-Dimethyluric acid + Hydrogen peroxide (R07977, EC 1.17.3.2). Catalysed by xanthine dehydrogenase/oxidase: ry, AOX1, AOX2, AOX3, AOX4.
Theobromine => 3,7-Dimethyluric acid. Theobromine + H2O + Oxygen <=> 3,7-Dimethyluric acid + Hydrogen peroxide (R07978, EC 1.17.3.2). Catalysed by xanthine dehydrogenase/oxidase: ry, AOX1, AOX2, AOX3, AOX4.
7-Methylxanthine => 7-Methyluric acid. 7-Methylxanthine + Oxygen + H2O <=> 7-Methyluric acid + Hydrogen peroxide (R07979, EC 1.17.3.2). Catalysed by xanthine dehydrogenase/oxidase: ry, AOX1, AOX2, AOX3, AOX4.

This pathway is Caffeine metabolism - Drosophila erecta.
KEGG pathway der00232
Class: Metabolism > Biosynthesis of other secondary metabolites
